Coenzyme metabolism > biotin biosynthesis > biotin:protein ligase
Spirodela polyrhiza, MapMan bin assignment (PLAZA 5.0)

Identifier: 7.6.4
Parent bin: Coenzyme metabolism > biotin biosynthesis

Genes assigned to this bin (1):
- Spipo15G0025600
